Pyruvate fermentation to lactate in Planctopirus limnophila DSM 3776

Class: Fermentation. Proteins placed by automatic annotation (unreviewed entries).

Sub-pathway: (S)-lactate from pyruvate
Step 1 of 1: L-lactate dehydrogenase (EC 1.1.1.27). Genes: ldh (Plim_1203, D5SUI6)
  (S)-lactate + NAD(+) = pyruvate + NADH + H(+) [RHEA:23444]
